Organism: Trueperella pecoris. Proteins placed by automatic annotation (unreviewed entries).

Member: phosphatidylglycerol--prolipoprotein diacylglyceryl transferase (EC 2.5.1.145). Genes: lgt (INS88_05170, A0A7M1QS37)
  L-cysteinyl-[prolipoprotein] + a 1,2-diacyl-sn-glycero-3-phospho-(1'-sn-glycerol) = an S-1,2-diacyl-sn-glyceryl-L-cysteinyl-[prolipoprotein] + sn-glycerol 1-phosphate + H(+) [RHEA:56712]

Pathway: lipoprotein biosynthesis (diacylglyceryl transfer) (protein modification) in Trueperella pecoris.
